Pathway: Biosynthesis of siderophore group nonribosomal peptides - Naasia aerilata
KEGG pathway naei01053
Organism: Naasia aerilata (Prokaryotes > Bacteria > Actinomycetota > Naasia)
The steps and any description are KEGG's general ones. This genome's genes are matched to them by orthology.
Only part of this genome's gene assignments is listed here.
Class: Metabolism > Metabolism of terpenoids and polyketides

Reactions:
* 2,3-Dihydroxybenzoate => Enterochelin. 6 ATP + 3 2,3-Dihydroxybenzoate + 3 L-Serine <=> Enterochelin + 6 AMP + 6 Diphosphate (R07644, EC 6.3.2.14). Catalysed by 2,3-dihydroxybenzoate---[aryl-carrier protein] ligase: pchD_1 (GCM126_00280), pchD_2 (GCM126_36390).
